Nicotinate and nicotinamide metabolism in unclassified Muribaculaceae (metagenomic species pangenome msp_0862)
Subsystem of Gut microbiome atlas model msp_0862, a genome-scale metabolic model of unclassified Muribaculaceae (metagenomic species pangenome msp_0862). It holds 12 reactions.
The model file names no subsystems; reactions are grouped by the subsystem or pathway that their identifiers have in BiGG, VMH, KEGG or MetaCyc, so a group may be only a fragment of its pathway.

- ATP + Nicotinamide ribonucleotide <-> NAD + PPi in the cytosol. ATP:nicotinamide-nucleotide adenylyltransferase (EC 2.7.7.1, 2.7.7.18), no gene assigned.
- O2 + L-Aspartate -> H2O2 + H+ + Iminoaspartate in the cytosol. L-aspartate oxidase (EC 1.4.3.16), no gene assigned.
- Glycerone-phosphate + Iminoaspartate -> 2 H2O + Phosphate + H+ + Quinolinate in the cytosol. quinolinate synthase (EC 2.5.1.72), no gene assigned.
- CO2 + PPi + Nicotinate ribonucleotide <-> 2 H+ + PRPP + Quinolinate in the cytosol. Nicotinate-nucleotide:pyrophosphate phosphoribosyltransferase (EC 2.4.2.19), no gene assigned.
- PPi + Nicotinate ribonucleotide <-> H+ + PRPP + Niacin in the cytosol. Nicotinate D-ribonucleotide:pyrophosphate phosphoribosyltransferase (EC 2.4.2.11), no gene assigned.
- Phosphate + Nicotinate D-ribonucleoside <-> Niacin + Ribose 1-phosphate in the cytosol. Nicotinate D-ribonucleoside:orthophosphate ribosyltransferase (EC 2.4.2.1), no gene assigned.
- Phosphate + N-Ribosylnicotinamide <-> Nicotinamide + Ribose 1-phosphate in the cytosol. N-Ribosylnicotinamide:orthophosphate ribosyltransferase (EC 2.4.2.1), no gene assigned.
- H2O + Nicotinamide ribonucleotide -> NH3 + Nicotinate ribonucleotide in the cytosol. Nicotinamide-D-ribonucleotide amidohydrolase (EC 3.5.1.42), no gene assigned.
- ATP + Nicotinate ribonucleotide <-> PPi + Deamido-NAD in the cytosol. ATP:nicotinamide-nucleotide adenylyltransferase (EC 2.7.7.1, 2.7.7.18), no gene assigned.
- H2O + ATP + L-Glutamine + Deamido-NAD -> NAD + PPi + AMP + L-Glutamate in the cytosol. Deamido-NAD+:L-glutamine amido-ligase (AMP-forming) (EC 6.3.5.1), no gene assigned.
- H2O + Nicotinate ribonucleotide -> Phosphate + H+ + Nicotinate D-ribonucleoside in the cytosol. Nicotinate D-ribonucleotide phosphohydrolase (EC 3.1.3.5), no gene assigned.
- H2O + Nicotinamide ribonucleotide -> Phosphate + H+ + N-Ribosylnicotinamide in the cytosol. Nicotinamide ribonucleotide phosphohydrolase (EC 3.1.3.5), no gene assigned.